Polypeptide chain elongation in Helicobacter mustelae 12198

Class: Protein biosynthesis. Proteins placed by automatic annotation (unreviewed entries).

Other members. Genes: efp (HMU10100, D3UIE4)
